MapMan bin: Cell cycle organisation > mitosis and meiosis > meiotic recombination > meiotic crossover > RTR Holliday junction dissolution complex > non-catalytic component RMI1
Species: Eragrostis curvula
Database: MapMan bin assignment (PLAZA 5.0)
Identifier: 13.3.5.5.3.3
Parent bin: Cell cycle organisation > mitosis and meiosis > meiotic recombination > meiotic crossover > RTR Holliday junction dissolution complex

Genes assigned to this bin (2):
- EJB05_39218
- EJB05_39232
